Hydrogen sulfide biosynthesis in Sporolactobacillus inulinus CASD

Class: Sulfur metabolism. Proteins placed by automatic annotation (unreviewed entries).

Sub-pathway: sulfite from sulfate
Step 1 of 3: sulfate adenylyltransferase (EC 2.7.7.4). Genes: sat (SINU_08180, A0A0U1QNQ5)
  sulfate + ATP + H(+) = adenosine 5'-phosphosulfate + diphosphate [RHEA:18133]
Step 2 of 3: adenylyl-sulfate kinase (EC 2.7.1.25). Genes: cysC (SINU_08185, A0A0U1QNP9)
  adenosine 5'-phosphosulfate + ATP = 3'-phosphoadenylyl sulfate + ADP + H(+) [RHEA:24152]
